One subsystem of ecModel_batch_curated (Yeast-Species-GEMs, ec_Zygosaccharomyces_rouxii_GEM), a genome-scale metabolic model of Zygosaccharomyces rouxii: 229 reactions and 19 genes (part 1 of 2).

- 1-phosphatidyl-1D-myo-inositol (1-16:0, 2-16:1) + ATP -> H+ + ADP + 1-phosphatidyl-1D-myo-inositol 4-phosphate (1-16:0, 2-16:1) in the vacuolar membrane. phosphatidylinositol 4-kinase (1-16:0, 2-16:1), vacuolar membrane (EC 2.7.1.67), encoded by ZYRO0F01980g.
- ATP + 1-phosphatidyl-1D-myo-inositol (1-16:1, 2-16:1) -> H+ + ADP + 1-phosphatidyl-1D-myo-inositol 4-phosphate (1-16:1, 2-16:1) in the vacuolar membrane. phosphatidylinositol 4-kinase (1-16:1, 2-16:1), vacuolar membrane (EC 2.7.1.67), encoded by ZYRO0F01980g.
- ATP + 1-phosphatidyl-1D-myo-inositol (1-18:0, 2-16:1) -> H+ + ADP + 1-phosphatidyl-1D-myo-inositol 4-phosphate (1-18:0, 2-16:1) in the vacuolar membrane. phosphatidylinositol 4-kinase (1-18:0, 2-16:1), vacuolar membrane (EC 2.7.1.67), encoded by ZYRO0F01980g.
- ATP + 1-phosphatidyl-1D-myo-inositol (1-18:1, 2-16:1) -> H+ + ADP + 1-phosphatidyl-1D-myo-inositol 4-phosphate (1-18:1, 2-16:1) in the vacuolar membrane. phosphatidylinositol 4-kinase (1-18:1, 2-16:1), vacuolar membrane (EC 2.7.1.67), encoded by ZYRO0F01980g.
- ATP + 1-phosphatidyl-1D-myo-inositol (1-16:0, 2-18:1) -> H+ + ADP + 1-phosphatidyl-1D-myo-inositol 4-phosphate (1-16:0, 2-18:1) in the vacuolar membrane. phosphatidylinositol 4-kinase (1-16:0, 2-18:1), vacuolar membrane (EC 2.7.1.67), encoded by ZYRO0F01980g.
- ATP + 1-phosphatidyl-1D-myo-inositol (1-16:1, 2-18:1) -> H+ + ADP + 1-phosphatidyl-1D-myo-inositol 4-phosphate (1-16:1, 2-18:1) in the vacuolar membrane. phosphatidylinositol 4-kinase (1-16:1, 2-18:1), vacuolar membrane (EC 2.7.1.67), encoded by ZYRO0F01980g.
- ATP + 1-phosphatidyl-1D-myo-inositol (1-18:0, 2-18:1) -> H+ + ADP + 1-phosphatidyl-1D-myo-inositol 4-phosphate (1-18:0, 2-18:1) in the vacuolar membrane. phosphatidylinositol 4-kinase (1-18:0, 2-18:1), vacuolar membrane (EC 2.7.1.67), encoded by ZYRO0F01980g.
- ATP + 1-phosphatidyl-1D-myo-inositol (1-18:1, 2-18:1) -> H+ + ADP + 1-phosphatidyl-1D-myo-inositol 4-phosphate (1-18:1, 2-18:1) in the vacuolar membrane. phosphatidylinositol 4-kinase (1-18:1, 2-18:1), vacuolar membrane (EC 2.7.1.67), encoded by ZYRO0F01980g.
- ATP + 1-phosphatidyl-1D-myo-inositol (1-16:0, 2-16:1) -> ADP + H+ + 1-phosphatidyl-1D-myo-inositol 4-phosphate (1-16:0, 2-16:1) in the nucleus. phosphatidylinositol 4-kinase (1-16:0, 2-16:1), nucleus (EC 2.7.1.67), encoded by C5DYX9_ZYGRC.
- ATP + 1-phosphatidyl-1D-myo-inositol 4-phosphate (1-16:0, 2-16:1) -> ADP + H+ + 1-phosphatidyl-1D-myo-inositol 4,5-bisphosphate (1-16:0, 2-16:1) in the nucleus. PI 4-P 5-kinase (1-16:0, 2-16:1), nucleus (EC 2.7.1.68), encoded by C5DT20_ZYGRC.
- H2O [nucleus] + 1-phosphatidyl-1D-myo-inositol 4,5-bisphosphate (1-16:0, 2-16:1) [nucleus] + 3.2023e-07 prot_C5DWX3 [cytoplasm] -> 1D-myo-inositol 1,4,5-trisphosphate [nucleus] + H+ [nucleus] + diglyceride (1-16:0, 2-16:1) [nucleus]. PI 4,5-P2 phospholipase C (1-16:0, 2-16:1), nucleus (No1), encoded by C5DWX3_ZYGRC.
- 1D-myo-inositol 1,4,5-trisphosphate [nucleus] + ATP [nucleus] + H+ [nucleus] + 7.8468e-07 prot_C5DYN8 [cytoplasm] -> 1D-myo-inositol 1,4,5,6-tetrakisphosphate [nucleus] + ADP [nucleus]. inositol-1,4,5-triphosphate 6-kinase, nucleus (No1), encoded by C5DYN8_ZYGRC.
- 1D-myo-inositol 1,4,5,6-tetrakisphosphate [nucleus] + ATP [nucleus] + H+ [nucleus] + 7.8468e-07 prot_C5DYN8 [cytoplasm] -> ADP [nucleus] + myo-inositol 1,3,4,5,6-pentakisphosphate [nucleus]. inositol-1,4,5,6- tetrakisphosphate 3-kinase, nucleus (No1), encoded by C5DYN8_ZYGRC.
- 1D-myo-inositol 1,4,5-trisphosphate [nucleus] + ATP [nucleus] + H+ [nucleus] + 7.8468e-07 prot_C5DYN8 [cytoplasm] -> 1D-myo-inositol 1,3,4,5-tetrakisphosphate [nucleus] + ADP [nucleus]. inositol-1,4,5-trisphosphate 3-kinase, nucleus (No1), encoded by C5DYN8_ZYGRC.
- 1D-myo-inositol 1,3,4,5-tetrakisphosphate [nucleus] + ATP [nucleus] + H+ [nucleus] + 7.8468e-07 prot_C5DYN8 [cytoplasm] -> ADP [nucleus] + myo-inositol 1,3,4,5,6-pentakisphosphate [nucleus]. inositol-1,3,4,5-triphosphate 6-kinase, nucleus (No1), encoded by C5DYN8_ZYGRC.
- ATP + 1-phosphatidyl-1D-myo-inositol (1-16:1, 2-16:1) -> ADP + H+ + 1-phosphatidyl-1D-myo-inositol 4-phosphate (1-16:1, 2-16:1) in the nucleus. phosphatidylinositol 4-kinase (1-16:1, 2-16:1), nucleus (EC 2.7.1.67), encoded by C5DYX9_ZYGRC.
- ATP + 1-phosphatidyl-1D-myo-inositol 4-phosphate (1-16:1, 2-16:1) -> ADP + H+ + 1-phosphatidyl-1D-myo-inositol 4,5-bisphosphate (1-16:1, 2-16:1) in the nucleus. PI 4-P 5-kinase (1-16:1, 2-16:1), nucleus (EC 2.7.1.68), encoded by C5DT20_ZYGRC.
- H2O [nucleus] + 1-phosphatidyl-1D-myo-inositol 4,5-bisphosphate (1-16:1, 2-16:1) [nucleus] + 3.2023e-07 prot_C5DWX3 [cytoplasm] -> 1D-myo-inositol 1,4,5-trisphosphate [nucleus] + H+ [nucleus] + diglyceride (1-16:1, 2-16:1) [nucleus]. PI 4,5-P2 phospholipase C (1-16:1, 2-16:1), nucleus (No1), encoded by C5DWX3_ZYGRC.
- ATP + 1-phosphatidyl-1D-myo-inositol (1-18:0, 2-16:1) -> ADP + H+ + 1-phosphatidyl-1D-myo-inositol 4-phosphate (1-18:0, 2-16:1) in the nucleus. phosphatidylinositol 4-kinase (1-18:0, 2-16:1), nucleus (EC 2.7.1.67), encoded by C5DYX9_ZYGRC.
- ATP + 1-phosphatidyl-1D-myo-inositol 4-phosphate (1-18:0, 2-16:1) -> ADP + H+ + 1-phosphatidyl-1D-myo-inositol 4,5-bisphosphate (1-18:0, 2-16:1) in the nucleus. PI 4-P 5-kinase (1-18:0, 2-16:1), nucleus (EC 2.7.1.68), encoded by C5DT20_ZYGRC.
- H2O [nucleus] + 1-phosphatidyl-1D-myo-inositol 4,5-bisphosphate (1-18:0, 2-16:1) [nucleus] + 3.2023e-07 prot_C5DWX3 [cytoplasm] -> 1D-myo-inositol 1,4,5-trisphosphate [nucleus] + H+ [nucleus] + diglyceride (1-18:0, 2-16:1) [nucleus]. PI 4,5-P2 phospholipase C (1-18:0, 2-16:1), nucleus (No1), encoded by C5DWX3_ZYGRC.
- ATP + 1-phosphatidyl-1D-myo-inositol (1-18:1, 2-16:1) -> ADP + H+ + 1-phosphatidyl-1D-myo-inositol 4-phosphate (1-18:1, 2-16:1) in the nucleus. phosphatidylinositol 4-kinase (1-18:1, 2-16:1), nucleus (EC 2.7.1.67), encoded by C5DYX9_ZYGRC.
- ATP + 1-phosphatidyl-1D-myo-inositol 4-phosphate (1-18:1, 2-16:1) -> ADP + H+ + 1-phosphatidyl-1D-myo-inositol 4,5-bisphosphate (1-18:1, 2-16:1) in the nucleus. PI 4-P 5-kinase (1-18:1, 2-16:1), nucleus (EC 2.7.1.68), encoded by C5DT20_ZYGRC.
- H2O [nucleus] + 1-phosphatidyl-1D-myo-inositol 4,5-bisphosphate (1-18:1, 2-16:1) [nucleus] + 3.2023e-07 prot_C5DWX3 [cytoplasm] -> 1D-myo-inositol 1,4,5-trisphosphate [nucleus] + H+ [nucleus] + diglyceride (1-18:1, 2-16:1) [nucleus]. PI 4,5-P2 phospholipase C (1-18:1, 2-16:1), nucleus (No1), encoded by C5DWX3_ZYGRC.
- ATP + 1-phosphatidyl-1D-myo-inositol (1-16:0, 2-18:1) -> ADP + H+ + 1-phosphatidyl-1D-myo-inositol 4-phosphate (1-16:0, 2-18:1) in the nucleus. phosphatidylinositol 4-kinase (1-16:0, 2-18:1), nucleus (EC 2.7.1.67), encoded by C5DYX9_ZYGRC.
- ATP + 1-phosphatidyl-1D-myo-inositol 4-phosphate (1-16:0, 2-18:1) -> ADP + H+ + 1-phosphatidyl-1D-myo-inositol 4,5-bisphosphate (1-16:0, 2-18:1) in the nucleus. PI 4-P 5-kinase (1-16:0, 2-18:1), nucleus (EC 2.7.1.68), encoded by C5DT20_ZYGRC.
- H2O [nucleus] + 1-phosphatidyl-1D-myo-inositol 4,5-bisphosphate (1-16:0, 2-18:1) [nucleus] + 3.2023e-07 prot_C5DWX3 [cytoplasm] -> 1D-myo-inositol 1,4,5-trisphosphate [nucleus] + H+ [nucleus] + diglyceride (1-16:0, 2-18:1) [nucleus]. PI 4,5-P2 phospholipase C (1-16:0, 2-18:1), nucleus (No1), encoded by C5DWX3_ZYGRC.
- ATP + 1-phosphatidyl-1D-myo-inositol (1-16:1, 2-18:1) -> ADP + H+ + 1-phosphatidyl-1D-myo-inositol 4-phosphate (1-16:1, 2-18:1) in the nucleus. phosphatidylinositol 4-kinase (1-16:1, 2-18:1), nucleus (EC 2.7.1.67), encoded by C5DYX9_ZYGRC.
- ATP + 1-phosphatidyl-1D-myo-inositol 4-phosphate (1-16:1, 2-18:1) -> ADP + H+ + 1-phosphatidyl-1D-myo-inositol 4,5-bisphosphate (1-16:1, 2-18:1) in the nucleus. PI 4-P 5-kinase (1-16:1, 2-18:1), nucleus (EC 2.7.1.68), encoded by C5DT20_ZYGRC.
- H2O [nucleus] + 1-phosphatidyl-1D-myo-inositol 4,5-bisphosphate (1-16:1, 2-18:1) [nucleus] + 3.2023e-07 prot_C5DWX3 [cytoplasm] -> 1D-myo-inositol 1,4,5-trisphosphate [nucleus] + H+ [nucleus] + diglyceride (1-16:1, 2-18:1) [nucleus]. PI 4,5-P2 phospholipase C (1-16:1, 2-18:1), nucleus (No1), encoded by C5DWX3_ZYGRC.
- ATP + 1-phosphatidyl-1D-myo-inositol (1-18:0, 2-18:1) -> ADP + H+ + 1-phosphatidyl-1D-myo-inositol 4-phosphate (1-18:0, 2-18:1) in the nucleus. phosphatidylinositol 4-kinase (1-18:0, 2-18:1), nucleus (EC 2.7.1.67), encoded by C5DYX9_ZYGRC.
- ATP + 1-phosphatidyl-1D-myo-inositol 4-phosphate (1-18:0, 2-18:1) -> ADP + H+ + 1-phosphatidyl-1D-myo-inositol 4,5-bisphosphate (1-18:0, 2-18:1) in the nucleus. PI 4-P 5-kinase (1-18:0, 2-18:1), nucleus (EC 2.7.1.68), encoded by C5DT20_ZYGRC.
- H2O [nucleus] + 1-phosphatidyl-1D-myo-inositol 4,5-bisphosphate (1-18:0, 2-18:1) [nucleus] + 3.2023e-07 prot_C5DWX3 [cytoplasm] -> 1D-myo-inositol 1,4,5-trisphosphate [nucleus] + H+ [nucleus] + diglyceride (1-18:0, 2-18:1) [nucleus]. PI 4,5-P2 phospholipase C (1-18:0, 2-18:1), nucleus (No1), encoded by C5DWX3_ZYGRC.
- ATP + 1-phosphatidyl-1D-myo-inositol (1-18:1, 2-18:1) -> ADP + H+ + 1-phosphatidyl-1D-myo-inositol 4-phosphate (1-18:1, 2-18:1) in the nucleus. phosphatidylinositol 4-kinase (1-18:1, 2-18:1), nucleus (EC 2.7.1.67), encoded by C5DYX9_ZYGRC.
- ATP + 1-phosphatidyl-1D-myo-inositol 4-phosphate (1-18:1, 2-18:1) -> ADP + H+ + 1-phosphatidyl-1D-myo-inositol 4,5-bisphosphate (1-18:1, 2-18:1) in the nucleus. PI 4-P 5-kinase (1-18:1, 2-18:1), nucleus (EC 2.7.1.68), encoded by C5DT20_ZYGRC.
- H2O [nucleus] + 1-phosphatidyl-1D-myo-inositol 4,5-bisphosphate (1-18:1, 2-18:1) [nucleus] + 3.2023e-07 prot_C5DWX3 [cytoplasm] -> 1D-myo-inositol 1,4,5-trisphosphate [nucleus] + H+ [nucleus] + diglyceride (1-18:1, 2-18:1) [nucleus]. PI 4,5-P2 phospholipase C (1-18:1, 2-18:1), nucleus (No1), encoded by C5DWX3_ZYGRC.
- H2O + 1-phosphatidyl-1D-myo-inositol 3-phosphate (1-16:0, 2-16:1) -> phosphate + 1-phosphatidyl-1D-myo-inositol (1-16:0, 2-16:1) in the endoplasmic reticulum membrane. PI 3-P phosphatase (1-16:0, 2-16:1), ER membrane (EC 3.1.3.-), encoded by C5DZ90_ZYGRC.
- H2O + 1-phosphatidyl-1D-myo-inositol 3-phosphate (1-16:1, 2-16:1) -> phosphate + 1-phosphatidyl-1D-myo-inositol (1-16:1, 2-16:1) in the endoplasmic reticulum membrane. PI 3-P phosphatase (1-16:1, 2-16:1), ER membrane (EC 3.1.3.-), encoded by C5DZ90_ZYGRC.
- H2O + 1-phosphatidyl-1D-myo-inositol 3-phosphate (1-18:0, 2-16:1) -> phosphate + 1-phosphatidyl-1D-myo-inositol (1-18:0, 2-16:1) in the endoplasmic reticulum membrane. PI 3-P phosphatase (1-18:0, 2-16:1), ER membrane (EC 3.1.3.-), encoded by C5DZ90_ZYGRC.
- H2O + 1-phosphatidyl-1D-myo-inositol 3-phosphate (1-18:1, 2-16:1) -> phosphate + 1-phosphatidyl-1D-myo-inositol (1-18:1, 2-16:1) in the endoplasmic reticulum membrane. PI 3-P phosphatase (1-18:1, 2-16:1), ER membrane (EC 3.1.3.-), encoded by C5DZ90_ZYGRC.
- H2O + 1-phosphatidyl-1D-myo-inositol 3-phosphate (1-16:0, 2-18:1) -> phosphate + 1-phosphatidyl-1D-myo-inositol (1-16:0, 2-18:1) in the endoplasmic reticulum membrane. PI 3-P phosphatase (1-16:0, 2-18:1), ER membrane (EC 3.1.3.-), encoded by C5DZ90_ZYGRC.
- H2O + 1-phosphatidyl-1D-myo-inositol 3-phosphate (1-16:1, 2-18:1) -> phosphate + 1-phosphatidyl-1D-myo-inositol (1-16:1, 2-18:1) in the endoplasmic reticulum membrane. PI 3-P phosphatase (1-16:1, 2-18:1), ER membrane (EC 3.1.3.-), encoded by C5DZ90_ZYGRC.
- H2O + 1-phosphatidyl-1D-myo-inositol 3-phosphate (1-18:0, 2-18:1) -> phosphate + 1-phosphatidyl-1D-myo-inositol (1-18:0, 2-18:1) in the endoplasmic reticulum membrane. PI 3-P phosphatase (1-18:0, 2-18:1), ER membrane (EC 3.1.3.-), encoded by C5DZ90_ZYGRC.
- H2O + 1-phosphatidyl-1D-myo-inositol 3-phosphate (1-18:1, 2-18:1) -> phosphate + 1-phosphatidyl-1D-myo-inositol (1-18:1, 2-18:1) in the endoplasmic reticulum membrane. PI 3-P phosphatase (1-18:1, 2-18:1), ER membrane (EC 3.1.3.-), encoded by C5DZ90_ZYGRC.
- H2O + 1-phosphatidyl-1D-myo-inositol 3-phosphate (1-16:0, 2-16:1) -> phosphate + 1-phosphatidyl-1D-myo-inositol (1-16:0, 2-16:1) in the Golgi membrane. PI 3-P phosphatase (1-16:0, 2-16:1), Golgi membrane (EC 3.1.3.-), encoded by C5DZ90_ZYGRC.
- 1-phosphatidyl-1D-myo-inositol (1-16:0, 2-16:1) + ATP -> H+ + ADP + 1-phosphatidyl-1D-myo-inositol 4-phosphate (1-16:0, 2-16:1) in the Golgi membrane. phosphatidylinositol 4-kinase (1-16:0, 2-16:1), Golgi membrane (EC 2.7.1.67), encoded by C5E1U8_ZYGRC and C5DYX9_ZYGRC.
- H2O + 1-phosphatidyl-1D-myo-inositol 4-phosphate (1-16:0, 2-16:1) -> phosphate + 1-phosphatidyl-1D-myo-inositol (1-16:0, 2-16:1) in the Golgi membrane. PI 4-P phosphatase (1-16:0, 2-16:1), Golgi membrane (EC 3.1.3.-), encoded by C5DZ90_ZYGRC.
- H2O + 1-phosphatidyl-1D-myo-inositol 3-phosphate (1-16:1, 2-16:1) -> phosphate + 1-phosphatidyl-1D-myo-inositol (1-16:1, 2-16:1) in the Golgi membrane. PI 3-P phosphatase (1-16:1, 2-16:1), Golgi membrane (EC 3.1.3.-), encoded by C5DZ90_ZYGRC.
- ATP + 1-phosphatidyl-1D-myo-inositol (1-16:1, 2-16:1) -> H+ + ADP + 1-phosphatidyl-1D-myo-inositol 4-phosphate (1-16:1, 2-16:1) in the Golgi membrane. phosphatidylinositol 4-kinase (1-16:1, 2-16:1), Golgi membrane (EC 2.7.1.67), encoded by C5E1U8_ZYGRC and C5DYX9_ZYGRC.
- H2O + 1-phosphatidyl-1D-myo-inositol 4-phosphate (1-16:1, 2-16:1) -> phosphate + 1-phosphatidyl-1D-myo-inositol (1-16:1, 2-16:1) in the Golgi membrane. PI 4-P phosphatase (1-16:1, 2-16:1), Golgi membrane (EC 3.1.3.-), encoded by C5DZ90_ZYGRC.
- H2O + 1-phosphatidyl-1D-myo-inositol 3-phosphate (1-18:0, 2-16:1) -> phosphate + 1-phosphatidyl-1D-myo-inositol (1-18:0, 2-16:1) in the Golgi membrane. PI 3-P phosphatase (1-18:0, 2-16:1), Golgi membrane (EC 3.1.3.-), encoded by C5DZ90_ZYGRC.
- ATP + 1-phosphatidyl-1D-myo-inositol (1-18:0, 2-16:1) -> H+ + ADP + 1-phosphatidyl-1D-myo-inositol 4-phosphate (1-18:0, 2-16:1) in the Golgi membrane. phosphatidylinositol 4-kinase (1-18:0, 2-16:1), Golgi membrane (EC 2.7.1.67), encoded by C5E1U8_ZYGRC and C5DYX9_ZYGRC.
- H2O + 1-phosphatidyl-1D-myo-inositol 4-phosphate (1-18:0, 2-16:1) -> phosphate + 1-phosphatidyl-1D-myo-inositol (1-18:0, 2-16:1) in the Golgi membrane. PI 4-P phosphatase (1-18:0, 2-16:1), Golgi membrane (EC 3.1.3.-), encoded by C5DZ90_ZYGRC.
- H2O + 1-phosphatidyl-1D-myo-inositol 3-phosphate (1-18:1, 2-16:1) -> phosphate + 1-phosphatidyl-1D-myo-inositol (1-18:1, 2-16:1) in the Golgi membrane. PI 3-P phosphatase (1-18:1, 2-16:1), Golgi membrane (EC 3.1.3.-), encoded by C5DZ90_ZYGRC.
- ATP + 1-phosphatidyl-1D-myo-inositol (1-18:1, 2-16:1) -> H+ + ADP + 1-phosphatidyl-1D-myo-inositol 4-phosphate (1-18:1, 2-16:1) in the Golgi membrane. phosphatidylinositol 4-kinase (1-18:1, 2-16:1), Golgi membrane (EC 2.7.1.67), encoded by C5E1U8_ZYGRC and C5DYX9_ZYGRC.
- H2O + 1-phosphatidyl-1D-myo-inositol 4-phosphate (1-18:1, 2-16:1) -> phosphate + 1-phosphatidyl-1D-myo-inositol (1-18:1, 2-16:1) in the Golgi membrane. PI 4-P phosphatase (1-18:1, 2-16:1), Golgi membrane (EC 3.1.3.-), encoded by C5DZ90_ZYGRC.
- H2O + 1-phosphatidyl-1D-myo-inositol 3-phosphate (1-16:0, 2-18:1) -> phosphate + 1-phosphatidyl-1D-myo-inositol (1-16:0, 2-18:1) in the Golgi membrane. PI 3-P phosphatase (1-16:0, 2-18:1), Golgi membrane (EC 3.1.3.-), encoded by C5DZ90_ZYGRC.
- ATP + 1-phosphatidyl-1D-myo-inositol (1-16:0, 2-18:1) -> H+ + ADP + 1-phosphatidyl-1D-myo-inositol 4-phosphate (1-16:0, 2-18:1) in the Golgi membrane. phosphatidylinositol 4-kinase (1-16:0, 2-18:1), Golgi membrane (EC 2.7.1.67), encoded by C5E1U8_ZYGRC and C5DYX9_ZYGRC.
- H2O + 1-phosphatidyl-1D-myo-inositol 4-phosphate (1-16:0, 2-18:1) -> phosphate + 1-phosphatidyl-1D-myo-inositol (1-16:0, 2-18:1) in the Golgi membrane. PI 4-P phosphatase (1-16:0, 2-18:1), Golgi membrane (EC 3.1.3.-), encoded by C5DZ90_ZYGRC.
- H2O + 1-phosphatidyl-1D-myo-inositol 3-phosphate (1-16:1, 2-18:1) -> phosphate + 1-phosphatidyl-1D-myo-inositol (1-16:1, 2-18:1) in the Golgi membrane. PI 3-P phosphatase (1-16:1, 2-18:1), Golgi membrane (EC 3.1.3.-), encoded by C5DZ90_ZYGRC.
- ATP + 1-phosphatidyl-1D-myo-inositol (1-16:1, 2-18:1) -> H+ + ADP + 1-phosphatidyl-1D-myo-inositol 4-phosphate (1-16:1, 2-18:1) in the Golgi membrane. phosphatidylinositol 4-kinase (1-16:1, 2-18:1), Golgi membrane (EC 2.7.1.67), encoded by C5E1U8_ZYGRC and C5DYX9_ZYGRC.
- H2O + 1-phosphatidyl-1D-myo-inositol 4-phosphate (1-16:1, 2-18:1) -> phosphate + 1-phosphatidyl-1D-myo-inositol (1-16:1, 2-18:1) in the Golgi membrane. PI 4-P phosphatase (1-16:1, 2-18:1), Golgi membrane (EC 3.1.3.-), encoded by C5DZ90_ZYGRC.
- H2O + 1-phosphatidyl-1D-myo-inositol 3-phosphate (1-18:0, 2-18:1) -> phosphate + 1-phosphatidyl-1D-myo-inositol (1-18:0, 2-18:1) in the Golgi membrane. PI 3-P phosphatase (1-18:0, 2-18:1), Golgi membrane (EC 3.1.3.-), encoded by C5DZ90_ZYGRC.
- ATP + 1-phosphatidyl-1D-myo-inositol (1-18:0, 2-18:1) -> H+ + ADP + 1-phosphatidyl-1D-myo-inositol 4-phosphate (1-18:0, 2-18:1) in the Golgi membrane. phosphatidylinositol 4-kinase (1-18:0, 2-18:1), Golgi membrane (EC 2.7.1.67), encoded by C5E1U8_ZYGRC and C5DYX9_ZYGRC.
- H2O + 1-phosphatidyl-1D-myo-inositol 4-phosphate (1-18:0, 2-18:1) -> phosphate + 1-phosphatidyl-1D-myo-inositol (1-18:0, 2-18:1) in the Golgi membrane. PI 4-P phosphatase (1-18:0, 2-18:1), Golgi membrane (EC 3.1.3.-), encoded by C5DZ90_ZYGRC.
- H2O + 1-phosphatidyl-1D-myo-inositol 3-phosphate (1-18:1, 2-18:1) -> phosphate + 1-phosphatidyl-1D-myo-inositol (1-18:1, 2-18:1) in the Golgi membrane. PI 3-P phosphatase (1-18:1, 2-18:1), Golgi membrane (EC 3.1.3.-), encoded by C5DZ90_ZYGRC.
- ATP + 1-phosphatidyl-1D-myo-inositol (1-18:1, 2-18:1) -> H+ + ADP + 1-phosphatidyl-1D-myo-inositol 4-phosphate (1-18:1, 2-18:1) in the Golgi membrane. phosphatidylinositol 4-kinase (1-18:1, 2-18:1), Golgi membrane (EC 2.7.1.67), encoded by C5E1U8_ZYGRC and C5DYX9_ZYGRC.
- H2O + 1-phosphatidyl-1D-myo-inositol 4-phosphate (1-18:1, 2-18:1) -> phosphate + 1-phosphatidyl-1D-myo-inositol (1-18:1, 2-18:1) in the Golgi membrane. PI 4-P phosphatase (1-18:1, 2-18:1), Golgi membrane (EC 3.1.3.-), encoded by C5DZ90_ZYGRC.
- H2O + 1-phosphatidyl-1D-myo-inositol 3,5-bisphosphate (1-16:0, 2-16:1) -> 1-phosphatidyl-1D-myo-inositol 3-phosphate (1-16:0, 2-16:1) + phosphate in the cell envelope. PI 3,5-P2 phosphatase (1-16:0, 2-16:1), cell envelope (EC 3.1.3.-, 3.1.3.36), encoded by ZYRO0B09702g or C5DVU1_ZYGRC.
- H2O + 1-phosphatidyl-1D-myo-inositol 3-phosphate (1-16:0, 2-16:1) -> 1-phosphatidyl-1D-myo-inositol (1-16:0, 2-16:1) + phosphate in the cell envelope. PI 3-P phosphatase (1-16:0, 2-16:1), cell envelope (EC 3.1.3.-, 3.1.3.36), encoded by ZYRO0B09702g or C5DVU1_ZYGRC.
- ATP + 1-phosphatidyl-1D-myo-inositol (1-16:0, 2-16:1) -> H+ + ADP + 1-phosphatidyl-1D-myo-inositol 4-phosphate (1-16:0, 2-16:1) in the cell envelope. phosphatidylinositol 4-kinase (1-16:0, 2-16:1), cell envelope (EC 2.7.1.67), encoded by ZYRO0F01980g or C5E1C5_ZYGRC.
- ATP + 1-phosphatidyl-1D-myo-inositol 4-phosphate (1-16:0, 2-16:1) -> H+ + ADP + 1-phosphatidyl-1D-myo-inositol 4,5-bisphosphate (1-16:0, 2-16:1) in the cell envelope. PI 4-P 5-kinase (1-16:0, 2-16:1), cell envelope (EC 2.7.1.68), encoded by C5DT20_ZYGRC.
- 1-phosphatidyl-1D-myo-inositol 4,5-bisphosphate (1-16:0, 2-16:1) + H2O -> 1-phosphatidyl-1D-myo-inositol 4-phosphate (1-16:0, 2-16:1) + phosphate in the cell envelope. PI 4,5-P2 phosphatase (1-16:0, 2-16:1), cell envelope (EC 3.1.3.-, 3.1.3.36), encoded by ZYRO0B09702g or C5DVU1_ZYGRC.
- 1-phosphatidyl-1D-myo-inositol 4-phosphate (1-16:0, 2-16:1) + H2O -> 1-phosphatidyl-1D-myo-inositol (1-16:0, 2-16:1) + phosphate in the cell envelope. PI 4-P phosphatase (1-16:0, 2-16:1), cell envelope (EC 3.1.3.-, 3.1.3.36), encoded by ZYRO0B09702g or C5DVU1_ZYGRC.
- H2O + 1-phosphatidyl-1D-myo-inositol 3,5-bisphosphate (1-16:1, 2-16:1) -> phosphate + 1-phosphatidyl-1D-myo-inositol 3-phosphate (1-16:1, 2-16:1) in the cell envelope. PI 3,5-P2 phosphatase (1-16:1, 2-16:1), cell envelope (EC 3.1.3.-, 3.1.3.36), encoded by ZYRO0B09702g or C5DVU1_ZYGRC.
- H2O + 1-phosphatidyl-1D-myo-inositol 3-phosphate (1-16:1, 2-16:1) -> 1-phosphatidyl-1D-myo-inositol (1-16:1, 2-16:1) + phosphate in the cell envelope. PI 3-P phosphatase (1-16:1, 2-16:1), cell envelope (EC 3.1.3.-, 3.1.3.36), encoded by ZYRO0B09702g or C5DVU1_ZYGRC.
- ATP + 1-phosphatidyl-1D-myo-inositol (1-16:1, 2-16:1) -> H+ + ADP + 1-phosphatidyl-1D-myo-inositol 4-phosphate (1-16:1, 2-16:1) in the cell envelope. phosphatidylinositol 4-kinase (1-16:1, 2-16:1), cell envelope (EC 2.7.1.67), encoded by ZYRO0F01980g or C5E1C5_ZYGRC.
- ATP + 1-phosphatidyl-1D-myo-inositol 4-phosphate (1-16:1, 2-16:1) -> H+ + ADP + 1-phosphatidyl-1D-myo-inositol 4,5-bisphosphate (1-16:1, 2-16:1) in the cell envelope. PI 4-P 5-kinase (1-16:1, 2-16:1), cell envelope (EC 2.7.1.68), encoded by C5DT20_ZYGRC.
- 1-phosphatidyl-1D-myo-inositol 4,5-bisphosphate (1-16:1, 2-16:1) + H2O -> 1-phosphatidyl-1D-myo-inositol 4-phosphate (1-16:1, 2-16:1) + phosphate in the cell envelope. PI 4,5-P2 phosphatase (1-16:1, 2-16:1), cell envelope (EC 3.1.3.-, 3.1.3.36), encoded by ZYRO0B09702g or C5DVU1_ZYGRC.
- 1-phosphatidyl-1D-myo-inositol 4-phosphate (1-16:1, 2-16:1) + H2O -> 1-phosphatidyl-1D-myo-inositol (1-16:1, 2-16:1) + phosphate in the cell envelope. PI 4-P phosphatase (1-16:1, 2-16:1), cell envelope (EC 3.1.3.-, 3.1.3.36), encoded by ZYRO0B09702g or C5DVU1_ZYGRC.
- H2O + 1-phosphatidyl-1D-myo-inositol 3,5-bisphosphate (1-18:0, 2-16:1) -> phosphate + 1-phosphatidyl-1D-myo-inositol 3-phosphate (1-18:0, 2-16:1) in the cell envelope. PI 3,5-P2 phosphatase (1-18:0, 2-16:1), cell envelope (EC 3.1.3.-, 3.1.3.36), encoded by ZYRO0B09702g or C5DVU1_ZYGRC.
- H2O + 1-phosphatidyl-1D-myo-inositol 3-phosphate (1-18:0, 2-16:1) -> 1-phosphatidyl-1D-myo-inositol (1-18:0, 2-16:1) + phosphate in the cell envelope. PI 3-P phosphatase (1-18:0, 2-16:1), cell envelope (EC 3.1.3.-, 3.1.3.36), encoded by ZYRO0B09702g or C5DVU1_ZYGRC.
- ATP + 1-phosphatidyl-1D-myo-inositol (1-18:0, 2-16:1) -> H+ + ADP + 1-phosphatidyl-1D-myo-inositol 4-phosphate (1-18:0, 2-16:1) in the cell envelope. phosphatidylinositol 4-kinase (1-18:0, 2-16:1), cell envelope (EC 2.7.1.67), encoded by ZYRO0F01980g or C5E1C5_ZYGRC.
- ATP + 1-phosphatidyl-1D-myo-inositol 4-phosphate (1-18:0, 2-16:1) -> H+ + ADP + 1-phosphatidyl-1D-myo-inositol 4,5-bisphosphate (1-18:0, 2-16:1) in the cell envelope. PI 4-P 5-kinase (1-18:0, 2-16:1), cell envelope (EC 2.7.1.68), encoded by C5DT20_ZYGRC.
- 1-phosphatidyl-1D-myo-inositol 4,5-bisphosphate (1-18:0, 2-16:1) + H2O -> 1-phosphatidyl-1D-myo-inositol 4-phosphate (1-18:0, 2-16:1) + phosphate in the cell envelope. PI 4,5-P2 phosphatase (1-18:0, 2-16:1), cell envelope (EC 3.1.3.-, 3.1.3.36), encoded by ZYRO0B09702g or C5DVU1_ZYGRC.
- 1-phosphatidyl-1D-myo-inositol 4-phosphate (1-18:0, 2-16:1) + H2O -> 1-phosphatidyl-1D-myo-inositol (1-18:0, 2-16:1) + phosphate in the cell envelope. PI 4-P phosphatase (1-18:0, 2-16:1), cell envelope (EC 3.1.3.-, 3.1.3.36), encoded by ZYRO0B09702g or C5DVU1_ZYGRC.
- H2O + 1-phosphatidyl-1D-myo-inositol 3,5-bisphosphate (1-18:1, 2-16:1) -> phosphate + 1-phosphatidyl-1D-myo-inositol 3-phosphate (1-18:1, 2-16:1) in the cell envelope. PI 3,5-P2 phosphatase (1-18:1, 2-16:1), cell envelope (EC 3.1.3.-, 3.1.3.36), encoded by ZYRO0B09702g or C5DVU1_ZYGRC.
- H2O + 1-phosphatidyl-1D-myo-inositol 3-phosphate (1-18:1, 2-16:1) -> 1-phosphatidyl-1D-myo-inositol (1-18:1, 2-16:1) + phosphate in the cell envelope. PI 3-P phosphatase (1-18:1, 2-16:1), cell envelope (EC 3.1.3.-, 3.1.3.36), encoded by ZYRO0B09702g or C5DVU1_ZYGRC.
- ATP + 1-phosphatidyl-1D-myo-inositol (1-18:1, 2-16:1) -> H+ + ADP + 1-phosphatidyl-1D-myo-inositol 4-phosphate (1-18:1, 2-16:1) in the cell envelope. phosphatidylinositol 4-kinase (1-18:1, 2-16:1), cell envelope (EC 2.7.1.67), encoded by ZYRO0F01980g or C5E1C5_ZYGRC.
- ATP + 1-phosphatidyl-1D-myo-inositol 4-phosphate (1-18:1, 2-16:1) -> H+ + ADP + 1-phosphatidyl-1D-myo-inositol 4,5-bisphosphate (1-18:1, 2-16:1) in the cell envelope. PI 4-P 5-kinase (1-18:1, 2-16:1), cell envelope (EC 2.7.1.68), encoded by C5DT20_ZYGRC.
- 1-phosphatidyl-1D-myo-inositol 4,5-bisphosphate (1-18:1, 2-16:1) + H2O -> 1-phosphatidyl-1D-myo-inositol 4-phosphate (1-18:1, 2-16:1) + phosphate in the cell envelope. PI 4,5-P2 phosphatase (1-18:1, 2-16:1), cell envelope (EC 3.1.3.-, 3.1.3.36), encoded by ZYRO0B09702g or C5DVU1_ZYGRC.
- 1-phosphatidyl-1D-myo-inositol 4-phosphate (1-18:1, 2-16:1) + H2O -> 1-phosphatidyl-1D-myo-inositol (1-18:1, 2-16:1) + phosphate in the cell envelope. PI 4-P phosphatase (1-18:1, 2-16:1), cell envelope (EC 3.1.3.-, 3.1.3.36), encoded by ZYRO0B09702g or C5DVU1_ZYGRC.
- H2O + 1-phosphatidyl-1D-myo-inositol 3,5-bisphosphate (1-16:0, 2-18:1) -> phosphate + 1-phosphatidyl-1D-myo-inositol 3-phosphate (1-16:0, 2-18:1) in the cell envelope. PI 3,5-P2 phosphatase (1-16:0, 2-18:1), cell envelope (EC 3.1.3.-, 3.1.3.36), encoded by ZYRO0B09702g or C5DVU1_ZYGRC.
- H2O + 1-phosphatidyl-1D-myo-inositol 3-phosphate (1-16:0, 2-18:1) -> 1-phosphatidyl-1D-myo-inositol (1-16:0, 2-18:1) + phosphate in the cell envelope. PI 3-P phosphatase (1-16:0, 2-18:1), cell envelope (EC 3.1.3.-, 3.1.3.36), encoded by ZYRO0B09702g or C5DVU1_ZYGRC.
- ATP + 1-phosphatidyl-1D-myo-inositol (1-16:0, 2-18:1) -> H+ + ADP + 1-phosphatidyl-1D-myo-inositol 4-phosphate (1-16:0, 2-18:1) in the cell envelope. phosphatidylinositol 4-kinase (1-16:0, 2-18:1), cell envelope (EC 2.7.1.67), encoded by ZYRO0F01980g or C5E1C5_ZYGRC.
- ATP + 1-phosphatidyl-1D-myo-inositol 4-phosphate (1-16:0, 2-18:1) -> H+ + ADP + 1-phosphatidyl-1D-myo-inositol 4,5-bisphosphate (1-16:0, 2-18:1) in the cell envelope. PI 4-P 5-kinase (1-16:0, 2-18:1), cell envelope (EC 2.7.1.68), encoded by C5DT20_ZYGRC.
- 1-phosphatidyl-1D-myo-inositol 4,5-bisphosphate (1-16:0, 2-18:1) + H2O -> 1-phosphatidyl-1D-myo-inositol 4-phosphate (1-16:0, 2-18:1) + phosphate in the cell envelope. PI 4,5-P2 phosphatase (1-16:0, 2-18:1), cell envelope (EC 3.1.3.-, 3.1.3.36), encoded by ZYRO0B09702g or C5DVU1_ZYGRC.
- 1-phosphatidyl-1D-myo-inositol 4-phosphate (1-16:0, 2-18:1) + H2O -> 1-phosphatidyl-1D-myo-inositol (1-16:0, 2-18:1) + phosphate in the cell envelope. PI 4-P phosphatase (1-16:0, 2-18:1), cell envelope (EC 3.1.3.-, 3.1.3.36), encoded by ZYRO0B09702g or C5DVU1_ZYGRC.
- H2O + 1-phosphatidyl-1D-myo-inositol 3,5-bisphosphate (1-16:1, 2-18:1) -> phosphate + 1-phosphatidyl-1D-myo-inositol 3-phosphate (1-16:1, 2-18:1) in the cell envelope. PI 3,5-P2 phosphatase (1-16:1, 2-18:1), cell envelope (EC 3.1.3.-, 3.1.3.36), encoded by ZYRO0B09702g or C5DVU1_ZYGRC.
- H2O + 1-phosphatidyl-1D-myo-inositol 3-phosphate (1-16:1, 2-18:1) -> 1-phosphatidyl-1D-myo-inositol (1-16:1, 2-18:1) + phosphate in the cell envelope. PI 3-P phosphatase (1-16:1, 2-18:1), cell envelope (EC 3.1.3.-, 3.1.3.36), encoded by ZYRO0B09702g or C5DVU1_ZYGRC.
- ATP + 1-phosphatidyl-1D-myo-inositol (1-16:1, 2-18:1) -> H+ + ADP + 1-phosphatidyl-1D-myo-inositol 4-phosphate (1-16:1, 2-18:1) in the cell envelope. phosphatidylinositol 4-kinase (1-16:1, 2-18:1), cell envelope (EC 2.7.1.67), encoded by ZYRO0F01980g or C5E1C5_ZYGRC.
- ATP + 1-phosphatidyl-1D-myo-inositol 4-phosphate (1-16:1, 2-18:1) -> H+ + ADP + 1-phosphatidyl-1D-myo-inositol 4,5-bisphosphate (1-16:1, 2-18:1) in the cell envelope. PI 4-P 5-kinase (1-16:1, 2-18:1), cell envelope (EC 2.7.1.68), encoded by C5DT20_ZYGRC.
- 1-phosphatidyl-1D-myo-inositol 4,5-bisphosphate (1-16:1, 2-18:1) + H2O -> 1-phosphatidyl-1D-myo-inositol 4-phosphate (1-16:1, 2-18:1) + phosphate in the cell envelope. PI 4,5-P2 phosphatase (1-16:1, 2-18:1), cell envelope (EC 3.1.3.-, 3.1.3.36), encoded by ZYRO0B09702g or C5DVU1_ZYGRC.
- 1-phosphatidyl-1D-myo-inositol 4-phosphate (1-16:1, 2-18:1) + H2O -> 1-phosphatidyl-1D-myo-inositol (1-16:1, 2-18:1) + phosphate in the cell envelope. PI 4-P phosphatase (1-16:1, 2-18:1), cell envelope (EC 3.1.3.-, 3.1.3.36), encoded by ZYRO0B09702g or C5DVU1_ZYGRC.
- H2O + 1-phosphatidyl-1D-myo-inositol 3,5-bisphosphate (1-18:0, 2-18:1) -> phosphate + 1-phosphatidyl-1D-myo-inositol 3-phosphate (1-18:0, 2-18:1) in the cell envelope. PI 3,5-P2 phosphatase (1-18:0, 2-18:1), cell envelope (EC 3.1.3.-, 3.1.3.36), encoded by ZYRO0B09702g or C5DVU1_ZYGRC.
- H2O + 1-phosphatidyl-1D-myo-inositol 3-phosphate (1-18:0, 2-18:1) -> 1-phosphatidyl-1D-myo-inositol (1-18:0, 2-18:1) + phosphate in the cell envelope. PI 3-P phosphatase (1-18:0, 2-18:1), cell envelope (EC 3.1.3.-, 3.1.3.36), encoded by ZYRO0B09702g or C5DVU1_ZYGRC.
- ATP + 1-phosphatidyl-1D-myo-inositol (1-18:0, 2-18:1) -> H+ + ADP + 1-phosphatidyl-1D-myo-inositol 4-phosphate (1-18:0, 2-18:1) in the cell envelope. phosphatidylinositol 4-kinase (1-18:0, 2-18:1), cell envelope (EC 2.7.1.67), encoded by ZYRO0F01980g or C5E1C5_ZYGRC.
- ATP + 1-phosphatidyl-1D-myo-inositol 4-phosphate (1-18:0, 2-18:1) -> H+ + ADP + 1-phosphatidyl-1D-myo-inositol 4,5-bisphosphate (1-18:0, 2-18:1) in the cell envelope. PI 4-P 5-kinase (1-18:0, 2-18:1), cell envelope (EC 2.7.1.68), encoded by C5DT20_ZYGRC.
- 1-phosphatidyl-1D-myo-inositol 4,5-bisphosphate (1-18:0, 2-18:1) + H2O -> 1-phosphatidyl-1D-myo-inositol 4-phosphate (1-18:0, 2-18:1) + phosphate in the cell envelope. PI 4,5-P2 phosphatase (1-18:0, 2-18:1), cell envelope (EC 3.1.3.-, 3.1.3.36), encoded by ZYRO0B09702g or C5DVU1_ZYGRC.
- 1-phosphatidyl-1D-myo-inositol 4-phosphate (1-18:0, 2-18:1) + H2O -> 1-phosphatidyl-1D-myo-inositol (1-18:0, 2-18:1) + phosphate in the cell envelope. PI 4-P phosphatase (1-18:0, 2-18:1), cell envelope (EC 3.1.3.-, 3.1.3.36), encoded by ZYRO0B09702g or C5DVU1_ZYGRC.
- H2O + 1-phosphatidyl-1D-myo-inositol 3,5-bisphosphate (1-18:1, 2-18:1) -> phosphate + 1-phosphatidyl-1D-myo-inositol 3-phosphate (1-18:1, 2-18:1) in the cell envelope. PI 3,5-P2 phosphatase (1-18:1, 2-18:1), cell envelope (EC 3.1.3.-, 3.1.3.36), encoded by ZYRO0B09702g or C5DVU1_ZYGRC.
- H2O + 1-phosphatidyl-1D-myo-inositol 3-phosphate (1-18:1, 2-18:1) -> 1-phosphatidyl-1D-myo-inositol (1-18:1, 2-18:1) + phosphate in the cell envelope. PI 3-P phosphatase (1-18:1, 2-18:1), cell envelope (EC 3.1.3.-, 3.1.3.36), encoded by ZYRO0B09702g or C5DVU1_ZYGRC.
- ATP + 1-phosphatidyl-1D-myo-inositol (1-18:1, 2-18:1) -> H+ + ADP + 1-phosphatidyl-1D-myo-inositol 4-phosphate (1-18:1, 2-18:1) in the cell envelope. phosphatidylinositol 4-kinase (1-18:1, 2-18:1), cell envelope (EC 2.7.1.67), encoded by ZYRO0F01980g or C5E1C5_ZYGRC.
- ATP + 1-phosphatidyl-1D-myo-inositol 4-phosphate (1-18:1, 2-18:1) -> H+ + ADP + 1-phosphatidyl-1D-myo-inositol 4,5-bisphosphate (1-18:1, 2-18:1) in the cell envelope. PI 4-P 5-kinase (1-18:1, 2-18:1), cell envelope (EC 2.7.1.68), encoded by C5DT20_ZYGRC.
- 1-phosphatidyl-1D-myo-inositol 4,5-bisphosphate (1-18:1, 2-18:1) + H2O -> 1-phosphatidyl-1D-myo-inositol 4-phosphate (1-18:1, 2-18:1) + phosphate in the cell envelope. PI 4,5-P2 phosphatase (1-18:1, 2-18:1), cell envelope (EC 3.1.3.-, 3.1.3.36), encoded by ZYRO0B09702g or C5DVU1_ZYGRC.
- 1-phosphatidyl-1D-myo-inositol 4-phosphate (1-18:1, 2-18:1) + H2O -> 1-phosphatidyl-1D-myo-inositol (1-18:1, 2-18:1) + phosphate in the cell envelope. PI 4-P phosphatase (1-18:1, 2-18:1), cell envelope (EC 3.1.3.-, 3.1.3.36), encoded by ZYRO0B09702g or C5DVU1_ZYGRC.
- H2O + 1-phosphatidyl-1D-myo-inositol 3,5-bisphosphate (1-16:0, 2-16:1) -> phosphate + 1-phosphatidyl-1D-myo-inositol 3-phosphate (1-16:0, 2-16:1) in the cytoplasm. PI 3,5-P2 phosphatase (1-16:0, 2-16:1), cytoplasm (EC 3.1.3.-, 3.1.3.36), encoded by ZYRO0B09702g or C5DVU1_ZYGRC.
- H2O + 1-phosphatidyl-1D-myo-inositol 3-phosphate (1-16:0, 2-16:1) -> phosphate + 1-phosphatidyl-1D-myo-inositol (1-16:0, 2-16:1) in the cytoplasm. PI 3-P phosphatase (1-16:0, 2-16:1), cytoplasm (EC 3.1.3.-, 3.1.3.36, 3.1.3.64), encoded by ZYRO0B09702g or C5DVU1_ZYGRC or C5E149_ZYGRC.

Subsystem: Phosphatidylinositol signaling system